Pyruvate metabolism in Polaribacter atrinae KACC 17473
Subsystem of EMBL GEMs Polaribacter atrinae KACC 17473, a genome-scale metabolic model of Polaribacter atrinae KACC 17473. It holds 7 reactions and 7 genes.
The model file names no subsystems; reactions are grouped by the subsystem or pathway that their identifiers have in BiGG, VMH, KEGG or MetaCyc, so a group may be only a fragment of its pathway.

1. Acetate kinase (ACKr), EC 2.7.2.15
   Acetate + ATP ⇌ Acetyl phosphate + ADP  (cytosol)
   Genes: WP_068448342.1

2. Phosphotransacetylase (PTAr), EC 2.3.1.8
   Acetyl-CoA + Phosphate ⇌ Acetyl phosphate + CoA  (cytosol)
   Genes: WP_068448340.1

3. Acetyl-CoA synthetase (ACS), EC 6.2.1.1
   Acetate + ATP + CoA → Acetyl-CoA + AMP + Diphosphate  (cytosol)
   Genes: WP_068450050.1

4. Alcohol dehydrogenase (ethanol) (ALCD2x), EC 1.1.1.71
   Ethanol + NAD+ ⇌ Acetaldehyde + H+ + NADH  (cytosol)
   Genes: WP_068452614.1

5. Aldose reductase (acetol) (ALR3)
   Acetol + H+ + NADPH → (S)-Propane-1,2-diol + NADP+  (cytosol)

6. (S)-Malate:(acceptor) oxidoreductase (DMALRED), EC 1.1.5.4
   FAD + L-Malate → FADH2 + Oxaloacetate  (cytosol)
   Genes: WP_068449676.1

7. Pyruvate flavodoxin oxidoreductase (PFOR), EC 1.2.7.-, 1.2.7.1
   CoA + H+ + Pyruvate + Flavodoxin (oxidized) - obsolete → Acetyl-CoA + CO2 + Flavodoxin (reduced) - obsolete  (cytosol)
   Genes: WP_068449746.1 and WP_068450259.1